Pathway: Ribosome - Crassostrea virginica (eastern oyster)
KEGG pathway cvn03010
Organism: Crassostrea virginica (eastern oyster) (Eukaryotes > Animals > other Protostomes > Mollusks)
Derived from the reference map by orthology, which does not show that the pathway is active here.
Class: Genetic Information Processing > Translation

## Genes
* 111118540: 40S ribosomal protein SA-like [K02998]
* 111119040: 40S ribosomal protein S2 [K02981]
* 111120976: 40S ribosomal protein S2 [K02981]
* 111126078: 40S ribosomal protein S3 [K02985]
* 111126482: 40S ribosomal protein S3 [K02985]
* 111126128: 40S ribosomal protein S3a-like [K02984]
* 111102380: 40S ribosomal protein S4-like [K02987]
* 111104388: 40S ribosomal protein S4-like [K02987]
* 111125548: 40S ribosomal protein S5 [K02989]
* 111130218: 40S ribosomal protein S6-like [K02991]
* 111130771: 40S ribosomal protein S6-like [K02991]
* 111118983: 40S ribosomal protein S7-like [K02993]
* 111121848: 40S ribosomal protein S7-like [K02993]
* 111135077: 40S ribosomal protein S8-like [K02995]
* 111118126: 40S ribosomal protein S9 [K02997]
* 111114067: 40S ribosomal protein S11-like [K02949]
* 111118248: 40S ribosomal protein S12-like [K02951]
* 111100708: LOW QUALITY PROTEIN: 40S ribosomal protein S13-like [K02953]
* 111120557: 40S ribosomal protein S14 [K02955]
* 111128580: 40S ribosomal protein S15-like [K02958]
* 111118348: 40S ribosomal protein S15Aa [K02957]
* 111127638: 40S ribosomal protein S16 [K02960]
* 111136522: 40S ribosomal protein S16-like [K02960]
* 111128009: 40S ribosomal protein S17-like [K02962]
* 111130625: 40S ribosomal protein S17-like [K02962]
* 111126281: 40S ribosomal protein S18 [K02964]
* 111126883: 40S ribosomal protein S19-like [K02966]
* 111118510: 40S ribosomal protein S20 [K02969]
* 111121088: 40S ribosomal protein S21-like [K02971]
* 111122453: 40S ribosomal protein S21-like [K02971]
* 111106468: 40S ribosomal protein S23 [K02973]
* 111107317: 40S ribosomal protein S23 [K02973]
* 111119359: 40S ribosomal protein S24-like isoform X1 [K02974]
* 111123867: 40S ribosomal protein S25-like [K02975]
* 111125240: 40S ribosomal protein S26-like isoform X1 [K02976]
* 111114778: 40S ribosomal protein S27-like [K02978]
* 111115985: 40S ribosomal protein S27-like [K02978]
* 111131216: ubiquitin-40S ribosomal protein S27a [K02977]
* 111128317: ubiquitin-like protein FUBI [K02983]
* 111131662: ubiquitin-60S ribosomal protein L40-like isoform X1 [K02983]
* 111119269: guanine nucleotide-binding protein subunit beta-2-like 1 [K14753]
* 111121370: guanine nucleotide-binding protein subunit beta-2-like 1 [K14753]
* 111125796: 28S ribosomal protein S2, mitochondrial-like [K02967]
* 111128022: LOW QUALITY PROTEIN: 28S ribosomal protein S5, mitochondrial-like [K02988]
* 111121432: LOW QUALITY PROTEIN: 28S ribosomal protein S7, mitochondrial-like [K02992]
* 111104145: LOW QUALITY PROTEIN: 28S ribosomal protein S9, mitochondrial-like [K02996]
* 111127769: uncharacterized protein LOC111127769 [K02948]
* 111128024: uncharacterized protein LOC111128024 [K02950]
* 111108088: 28S ribosomal protein S14, mitochondrial-like [K02954]
* 111130939: 28S ribosomal protein S16, mitochondrial-like [K02959]
* 111131009: 28S ribosomal protein S17, mitochondrial-like [K02961]
* 111137730: 28S ribosomal protein S17, mitochondrial-like [K02961]
* 111126648: 28S ribosomal protein S18a, mitochondrial-like [K02963]
* 111136789: uncharacterized protein LOC111136789 isoform X1 [K02963]
* 111125126: uncharacterized protein LOC111125126 [K16174]
* 111125485: uncharacterized protein LOC111125485 [K16174]
* 111136487: 28S ribosomal protein S22, mitochondrial-like [K17401]
* 111136411: 28S ribosomal protein S23, mitochondrial-like [K17402]
* 111136578: 28S ribosomal protein S23, mitochondrial-like [K17402]
* 111118962: 28S ribosomal protein S24, mitochondrial-like [K17403]
* 111108044: 28S ribosomal protein S25, mitochondrial-like [K17404]
* 111108107: 28S ribosomal protein S25, mitochondrial-like [K17404]
* 111136646: probable 28S ribosomal protein S26, mitochondrial [K17405]
* 111129316: 28S ribosomal protein S27, mitochondrial-like [K17406]
* 111128321: 28S ribosomal protein S29, mitochondrial-like isoform X1 [K17408]
* 111108754: 28S ribosomal protein S33, mitochondrial-like [K17411]
* 111108784: 28S ribosomal protein S33, mitochondrial-like [K17411]
* 111119453: 28S ribosomal protein S34, mitochondrial-like [K17412]
* 111099873: 28S ribosomal protein S35, mitochondrial-like [K17413]
* 111099983: 28S ribosomal protein S35, mitochondrial-like [K17413]
* 111131380: 28S ribosomal protein S36, mitochondrial-like [K17414]
* 111131573: 28S ribosomal protein S36, mitochondrial-like [K17414]
* 111120109: 60S ribosomal protein L3-like [K02925]
* 111120994: 60S ribosomal protein L3-like [K02925]
* 111130094: 60S ribosomal protein L4-like [K02930]
* 111126614: 60S ribosomal protein L5-like [K02932]
* 111136247: 60S ribosomal protein L6-like [K02934]
* 111134500: 60S ribosomal protein L7-like [K02937]
* 111125367: 60S ribosomal protein L7a-like [K02936]
* 111137089: 60S ribosomal protein L8-like [K02938]
* 111123463: 60S ribosomal protein L9-like [K02940]
* 111127354: 60S ribosomal protein L9-like [K02940]
* 111119745: 60S ribosomal protein L10-like [K02866]
* 111119970: 60S ribosomal protein L10-like [K02866]
* 111129410: 60S ribosomal protein L11-like [K02868]
* 111119071: 60S ribosomal protein L12-like [K02870]
* 111135849: 60S ribosomal protein L13-like [K02873]
* 111103110: 60S ribosomal protein L13a-like [K02872]
* 111103170: 60S ribosomal protein L13a-like [K02872]
* 111133720: 60S ribosomal protein L14-like [K02875]
* 111136230: 60S ribosomal protein L14-like [K02875]
* 111132297: 60S ribosomal protein L15-like [K02877]
* 111128694: 60S ribosomal protein L17-like [K02880]
* 111128745: 60S ribosomal protein L17-like [K02880]
* 111121601: LOW QUALITY PROTEIN: 60S ribosomal protein L18-like [K02883]
* 111106322: 60S ribosomal protein L18a-like [K02882]
* 111106383: 60S ribosomal protein L18a-like [K02882]
* 111124874: 60S ribosomal protein L19-like [K02885]
* 111122819: 60S ribosomal protein L21-like [K02889]
* 111118104: 60S ribosomal protein L23 [K02894]
* 111132903: 60S ribosomal protein L23a-like [K02893]
* 111102811: 60S ribosomal protein L24-like [K02896]
* 111103150: 60S ribosomal protein L24-like [K02896]
* 111131668: probable ribosome biogenesis protein RLP24 [K02896]
* 111136425: 60S ribosomal protein L26-like [K02898]
* 111111438: 60S ribosomal protein L27 [K02901]
* 111120067: 60S ribosomal protein L27a-like [K02900]
* 111126040: LOW QUALITY PROTEIN: 60S ribosomal protein L28-like [K02903]
* 111135345: 60S ribosomal protein L30-like [K02908]
* 111101507: 60S ribosomal protein L32-like [K02912]
* 111119059: 60S ribosomal protein L34-like [K02915]
* 111119826: 60S ribosomal protein L34-like [K02915]
* 111127437: 60S ribosomal protein L35-like [K02918]
* 111101860: 60S ribosomal protein L35a-like [K02917]
* 111130646: 60S ribosomal protein L36-like [K02920]
* 111131049: 60S ribosomal protein L36-like [K02920]
* 111120619: probable 60S ribosomal protein L37-A [K02922]
* 111114610: 60S ribosomal protein L37a [K02921]
* 111115132: 60S ribosomal protein L37a [K02921]
* 111122600: ubiquitin-60S ribosomal protein L40 [K02927]
* 111102683: 60S ribosomal protein L44-like [K02929]
* 111105616: 60S ribosomal protein L44-like isoform X1 [K02929]
* 111116477: 60S acidic ribosomal protein P0-like [K02941]
* 111130039: 60S acidic ribosomal protein P0-like [K02941]
* 111114718: 60S acidic ribosomal protein P1-like [K02942]
* 111137903: LOW QUALITY PROTEIN: 60S acidic ribosomal protein P2-like [K02943]
* 111137204: 39S ribosomal protein L3, mitochondrial-like [K02906]
* 111137462: 39S ribosomal protein L3, mitochondrial-like [K02906]
* 111130937: 39S ribosomal protein L4, mitochondrial-like [K02926]
* 111131076: 39S ribosomal protein L4, mitochondrial-like [K02926]
* 111104169: 39S ribosomal protein L9, mitochondrial-like [K02939]
* 111104575: 39S ribosomal protein L9, mitochondrial-like [K02939]
* 111133452: 39S ribosomal protein L10, mitochondrial-like [K02864]
* 111130763: 39S ribosomal protein L11, mitochondrial-like [K02867]
* 111130985: 39S ribosomal protein L11, mitochondrial-like [K02867]
* 111137692: 39S ribosomal protein L12, mitochondrial-like [K02935]
* 111121303: 39S ribosomal protein L13, mitochondrial-like [K02871]
* 111128646: 39S ribosomal protein L14, mitochondrial-like [K02874]
* 111119576: 39S ribosomal protein L15, mitochondrial-like [K02876]
* 111134635: 39S ribosomal protein L16, mitochondrial-like [K02878]
* 111123188: uncharacterized protein LOC111123188 [K02879]
* 111124824: uncharacterized protein LOC111124824 [K02879]
* 111137581: 39S ribosomal protein L18, mitochondrial-like [K02881]
* 111102365: 39S ribosomal protein L19, mitochondrial-like [K02884]
* 111104114: 39S ribosomal protein L19, mitochondrial-like [K02884]
* 111137006: uncharacterized protein LOC111137006 [K02887]
* 111112701: 39S ribosomal protein L21, mitochondrial-like [K02888]
* 111126406: 39S ribosomal protein L22, mitochondrial-like [K02890]
* 111133190: 39S ribosomal protein L23, mitochondrial-like [K02892]
* 111126471: probable 39S ribosomal protein L24, mitochondrial [K02895]
* 111126778: probable 39S ribosomal protein L24, mitochondrial [K02895]
* 111120981: LOW QUALITY PROTEIN: 39S ribosomal protein L27, mitochondrial-like [K02899]
* 111124595: LOW QUALITY PROTEIN: 39S ribosomal protein L28, mitochondrial-like [K02902]
* 111123203: 39S ribosomal protein L30, mitochondrial-like [K02907]
* 111125877: 39S ribosomal protein L30, mitochondrial-like [K02907]
* 111117002: 39S ribosomal protein L32, mitochondrial-like [K02911]
* 111133074: 39S ribosomal protein L35, mitochondrial-like isoform X1 [K02916]
* 111133665: LOW QUALITY PROTEIN: 39S ribosomal protein L38, mitochondrial-like [K17419]
* 111126349: 39S ribosomal protein L39, mitochondrial-like [K17420]
* 111126431: 39S ribosomal protein L39, mitochondrial-like [K17420]
* 111126377: LOW QUALITY PROTEIN: 39S ribosomal protein L40, mitochondrial-like [K17421]
* 111126464: uncharacterized protein LOC111126464 [K17422]
* 111109464: 39S ribosomal protein L42, mitochondrial-like [K17423]
* 111136749: 39S ribosomal protein L43, mitochondrial-like [K17424]
* 111137070: 39S ribosomal protein L44, mitochondrial-like [K17425; EC 3.1.26.-]
* 111137288: 39S ribosomal protein L44, mitochondrial-like [K17425; EC 3.1.26.-]
* 111119427: 39S ribosomal protein L45, mitochondrial-like [K17426]
* 111108756: 39S ribosomal protein L46, mitochondrial-like [K17427]
* 111136890: 39S ribosomal protein L47, mitochondrial-like [K17428]
* 111131484: 39S ribosomal protein L48, mitochondrial-like [K17429]
* 111131509: 39S ribosomal protein L48, mitochondrial-like [K17429]
* 111131333: 39S ribosomal protein L49, mitochondrial-like [K17430]
* 111136579: 39S ribosomal protein L51, mitochondrial-like [K17432]
* 111135100: 39S ribosomal protein L52, mitochondrial-like [K17433]
* 111111473: uncharacterized protein LOC111111473 [K17434]
* 111120952: 39S ribosomal protein L55, mitochondrial-like [K17436]
